Organism: Ananas comosus
Source: MapMan bin assignment (PLAZA 5.0)

SCC2-SCC4 adherin complex (3):
Aco008507, Aco016142, Aco017576

Adherin-recruiting kinase (2):
Aco011661, Aco021270

MapMan bin: Cell cycle organisation > mitosis and meiosis > sister chromatid separation > cohesin loading
Identifier: 13.3.4.2
Parent bin: Cell cycle organisation > mitosis and meiosis > sister chromatid separation
Child terms with annotated genes: Cell cycle organisation > mitosis and meiosis > sister chromatid separation > cohesin loading > SCC2-SCC4 adherin complex (3); Cell cycle organisation > mitosis and meiosis > sister chromatid separation > cohesin loading > adherin-recruiting kinase (CDC7) (2)
